# RNA biosynthesis > transcriptional regulation > transcription factor (S1Fa)

Organism: Beta vulgaris
Source: MapMan bin assignment (PLAZA 5.0)

Genes assigned to this bin (1):
- EL10Ac9g22481

Identifier: 15.5.31
Parent bin: RNA biosynthesis > transcriptional regulation
